MapMan bin: Protein biosynthesis > organelle machinery > translation elongation > elongation factor (EF-Ts)
Species: Lonicera japonica
Database: MapMan bin assignment (PLAZA 5.0)
Identifier: 17.7.4.2
Parent bin: Protein biosynthesis > organelle machinery > translation elongation

Genes assigned to this bin (2):
- Lj7A657T48
- Lj8C140T21
